Organism: Mus musculus (translated from human by orthology)
Evidence: text mining, prediction, high-throughput screens or automatic expansion of pathway diagrams; not curated as such by hand

Text-mined or predicted regulation:
Transcription factors without a cited paper, each regulates transcription of [this gene product]: Batf, Cdx2, E2f7, Fosl1, Fosl2, Foxj2, Gata6, Gtf2b, Hif1a, Irf4, Jun, Jund, Mafg, Mef2a, Mef2c, Meis1, Nfkb2, Rbpj, Rela, Relb, Runx1, Srf, Stat5b, Tcf4, Tcf7, Tcf7l2, Zfx [ReMap, DoRothEA confidence D]; Cebpa, Ctcf, Egr1, Esr1, Ets1, Foxa1, Gata2, Gata3, Hnf4a, Mitf, Stat1, Tal1, Tfap2c [PAZAR, DoRothEA confidence D]; Fos [PAZAR, ReMap, DoRothEA confidence B]

Target: Pdhx
Identifier: Q8BKZ9
Protein name: Pyruvate dehydrogenase protein X component, mitochondrial